(R)-pantothenate biosynthesis in Paraclostridium bifermentans

Class: Cofactor biosynthesis. Proteins placed by automatic annotation (unreviewed entries).

Sub-pathway: (R)-pantoate from 3-methyl-2-oxobutanoate
Step 1 of 2: 3-methyl-2-oxobutanoate hydroxymethyltransferase (EC 2.1.2.11). Genes: panB (D4A35_04615, A0A5P3XAF3)
  (6R)-5,10-methylene-5,6,7,8-tetrahydrofolate + 3-methyl-2-oxobutanoate + H2O = 2-dehydropantoate + (6S)-5,6,7,8-tetrahydrofolate [RHEA:11824]

Sub-pathway: (R)-pantothenate from (R)-pantoate and beta-alanine
Step 1 of 1: pantoate--beta-alanine ligase (AMP-forming) (EC 6.3.2.1). Genes: panC (D4A35_04610, A0A5P3XB97)
  (R)-pantoate + beta-alanine + ATP = (R)-pantothenate + AMP + diphosphate + H(+) [RHEA:10912]
